One subsystem of EMBL GEMs Xenorhabdus japonica DSM 16522, a genome-scale metabolic model of Xenorhabdus japonica DSM 16522: 11 reactions and 16 genes.
The model file names no subsystems; reactions are grouped by the subsystem or pathway that their identifiers have in BiGG, VMH, KEGG or MetaCyc, so a group may be only a fragment of its pathway.

reaction | equation | compartment | EC | gene rule | PMID
Fumarate reductase | Fumarate + Menaquinol 8 → Menaquinone 8 + Succinate | cytosol | - | WP_092518408.1 and WP_092518409.1 and WP_092518410.1 and WP_092518420.1 | -
Succinyl-CoA synthetase (ADP-forming) | ATP + CoA + Succinate ⇌ ADP + Phosphate + Succinyl-CoA | cytosol | 6.2.1.5 | WP_092518013.1 and WP_092518015.1 | -
Fumarate reductase | 2-Demethylmenaquinol 8 + Fumarate → 2-Demethylmenaquinone 8 + Succinate | cytosol | 1.3.99.1 | WP_092518408.1 and WP_092518409.1 and WP_092518410.1 and WP_092518420.1 | -
Fumarase | Fumarate + H2O ⇌ L-Malate | cytosol | 4.2.1.2 | WP_092518586.1 | -
Malate dehydrogenase | L-Malate + NAD+ ⇌ H+ + NADH + Oxaloacetate | cytosol | 1.1.1.37 | WP_092516810.1 or WP_092517942.1 | -
Citrate synthase | Acetyl-CoA + H2O + Oxaloacetate → Citrate + CoA + H+ | cytosol | 2.3.3.3 | WP_092518027.1 | -
Aconitase | Citrate ⇌ Isocitrate | cytosol | 4.2.1.3 | WP_092518529.1 or WP_092519972.1 | -
Aconitase (half-reaction B, Isocitrate hydro-lyase) | Cis-Aconitate + H2O ⇌ Isocitrate | cytosol | 4.2.1.3 | WP_092518529.1 or WP_092519972.1 | -
Isocitrate dehydrogenase (NADP) | Isocitrate + NADP+ ⇌ 2-Oxoglutarate + CO2 + NADPH | cytosol | 1.1.1.42 | WP_092521433.1 | -
2-Oxogluterate dehydrogenase | 2-Oxoglutarate + CoA + NAD+ → CO2 + NADH + Succinyl-CoA | cytosol | 2.3.1.61 | WP_092518017.1 and WP_092518019.1 and WP_092519564.1 | -
Aconitase (half-reaction A, Citrate hydro-lyase) | Citrate ⇌ Cis-Aconitate + H2O | cytosol | 4.2.1.3 | WP_092518529.1 or WP_092519972.1 | -

Subsystem: Citric Acid Cycle